Organism: Streptomyces aurantiacus. Proteins placed by automatic annotation (unreviewed entries).

Sub-pathway: 2-oxobutanoate from pyruvate
Step 1 of 3: (R)-citramalate synthase (EC 2.3.3.21). Genes: cimA (GCM10017557_23470, A0A7G1NWI7)
  pyruvate + acetyl-CoA + H2O = (3R)-citramalate + CoA + H(+) [RHEA:19045]

Sub-pathway: L-isoleucine from 2-oxobutanoate
Step 1 of 4: acetolactate synthase (EC 2.2.1.6). Genes: GCM10017557_23660 (A0A7G1P131), ilvH (GCM10017557_23650, A0A7G1P158)
  2 pyruvate + H(+) = (2S)-2-acetolactate + CO2 [RHEA:25249]
Step 2 of 4: ketol-acid reductoisomerase (NADP(+)) (EC 1.1.1.86); ketol-acid reductoisomerase [NAD(P)(+)] (EC 1.1.1.383). Genes: ilvC1 (GCM10017557_23640, A0A7G1P349)
  (2R)-2,3-dihydroxy-3-methylbutanoate + NADP(+) = (2S)-2-acetolactate + NADPH + H(+) [RHEA:22068]
  (2R,3R)-2,3-dihydroxy-3-methylpentanoate + NADP(+) = (S)-2-ethyl-2-hydroxy-3-oxobutanoate + NADPH + H(+) [RHEA:13493]
Step 3 of 4: dihydroxy-acid dehydratase (EC 4.2.1.9). Genes: ilvD (GCM10017557_47010, A0A7G1P4B4)
  (2R)-2,3-dihydroxy-3-methylbutanoate = 3-methyl-2-oxobutanoate + H2O [RHEA:24809]
  (2R,3R)-2,3-dihydroxy-3-methylpentanoate = (S)-3-methyl-2-oxopentanoate + H2O [RHEA:27694]
Step 4 of 4: branched-chain-amino-acid transaminase (EC 2.6.1.42). Genes: ilvE (GCM10017557_23480, A0A7G1NX33)
  L-leucine + 2-oxoglutarate = 4-methyl-2-oxopentanoate + L-glutamate [RHEA:18321]
  L-valine + 2-oxoglutarate = 3-methyl-2-oxobutanoate + L-glutamate [RHEA:24813]
  L-isoleucine + 2-oxoglutarate = (S)-3-methyl-2-oxopentanoate + L-glutamate [RHEA:24801]

Not placed at a step:
Other members. Genes: GCM10017557_29260 (A0A7G1P2L9)

Pathway: L-isoleucine biosynthesis (amino-acid biosynthesis) in Streptomyces aurantiacus.
